Gut microbiome atlas model msp_1281: Biotin metabolism
Organism: unclassified Elusimicrobia (metagenomic species pangenome msp_1281)
4 reactions.
The model file names no subsystems; reactions are grouped by the subsystem or pathway that their identifiers have in BiGG, VMH, KEGG or MetaCyc, so a group may be only a fragment of its pathway.

1. Biotin:CoA ligase (AMP-forming), EC 6.2.1.11, 6.3.4.9, 6.3.4.10, 6.3.4.11, 6.3.4.15
   PPi + Biotinyl-5-AMP => ATP + H+ + BIOT  (cytosol)

2. 7,8-Diaminononanoate:carbon-dioxide cyclo-ligase, EC 6.3.3.3
   ATP + CO2 + 7-8-Diaminononanoate => ADP + Phosphate + 3 H+ + Dethiobiotin  (cytosol)

3. 6-Carboxyhexanoyl-CoA:L-alanine C-carboxyhexanoyltransferase, EC 2.3.1.47
   L-Alanine + H+ + Pimeloyl-CoA => CoA + CO2 + 8-Amino-7-oxononanoate  (cytosol)

4. Biotinyl-5'-AMP:apo-[carboxylase] ligase (AMP-forming), EC 6.3.4.9, 6.3.4.10, 6.3.4.11, 6.3.4.15
   Biotinyl-5-AMP + Apo-[carboxylase] => AMP + Holo-[carboxylase]  (cytosol)